Organism: Danio rerio

Inferred computationally, by protein orthology, from the curated human pathway; names of forms and residue numbers follow that pathway's proteins.

Steps in order:

1. activated human TAK1 phosphorylates MKK3/MKK6
Inputs: MAP2K6 + 2 ATP
Outputs: p-S207,T211-MAP2K6 (map2k6) + 2 ADP
Location: cytosol
Enzyme or catalyst: Activated TAK complexes, protein serine/threonine kinase activity (active unit: p-T184,T187-MAP3K7 (map3k7)) (EC 2.7.11.-)
Where:
  p-S207,T211-MAP2K6 (map2k6): with O-phospho-L-serine at 207, O-phospho-L-threonine at 211
  Activated TAK complexes = any of hp-IRAK1:K63polyUboligo-TRAF6:Activated TAK1 complex, PAMP:NOD oligomer:K63-polyUb-RIP2:NEMO:activated TAK1 complex, K63pUb-TRAF6:TAB1:TAB2,TAB3:free pUb:p-T-TAK1, p-IRAK2:K63-linked pUb oligo-TRAF6:free K63-linked pUb:p-TAK1complex
  hp-IRAK1:K63polyUboligo-TRAF6:Activated TAK1 complex = complex of TAK1 complex, hp-IRAK1:3xK63-polyUb-TRAF6:3xUBE2N:UBE2V1
  TAK1 complex = complex of MAP3K7, TAB2,TAB3, Ghost homologue of TAB1
  TAB2,TAB3 = any of TAB2, TAB3
  hp-IRAK1:3xK63-polyUb-TRAF6:3xUBE2N:UBE2V1 = complex of 3 UBE2N:UBE2V1, 2 K63polyUb-TRAF6 (traf6), hp-IRAK1:K63polyUb-TRAF6
  UBE2N:UBE2V1 = complex of Homologues of UBE2N, UBE2V1
  Homologues of UBE2N = any of ube2nb, ube2na
  K63polyUb-TRAF6 (traf6): with ubiquitinylated lysine at 124
  hp-IRAK1:K63polyUb-TRAF6 = complex of p-2S,S376,T,T209,T387-IRAK1 (irak1), K63polyUb-TRAF6 (traf6)
  p-2S,S376,T,T209,T387-IRAK1 (irak1): with O-phospho-L-threonine at 387, O-phospho-L-serine at 376, O-phospho-L-threonine at 209, 2 x O-phospho-L-serine, O-phospho-L-threonine
  PAMP:NOD oligomer:K63-polyUb-RIP2:NEMO:activated TAK1 complex = complex of TAK1 complex, PAMP:NOD oligomer:K63-polyUb-RIP2:NEMO
  PAMP:NOD oligomer:K63-polyUb-RIP2:NEMO = complex of PAMP:NOD oligomer:K63-Ub-RIP2, IKBKG
  PAMP:NOD oligomer:K63-Ub-RIP2 = complex of MDP:NOD2 oligomer, 6 Ub-209-RIPK2 (ripk2)
  MDP:NOD2 oligomer = complex of 6 MDP:NOD2
  MDP:NOD2 = complex of NOD2, MDP
  MDP = muramyl dipeptide
  Ub-209-RIPK2 (ripk2): with ubiquitinylated lysine at 209
  K63pUb-TRAF6:TAB1:TAB2,TAB3:free pUb:p-T-TAK1 = complex of 2 TAB2,TAB3, 2 Ghost homologue of TAB1, 2 p-T184,T187-MAP3K7 (map3k7), 2 K63polyUb, K63polyUb-TRAF6 (traf6)
  p-T184,T187-MAP3K7 (map3k7): with O-phospho-L-threonine at 184, O-phospho-L-threonine at 187
  p-IRAK2:K63-linked pUb oligo-TRAF6:free K63-linked pUb:p-TAK1complex = complex of 3 p-T184,T187-MAP3K7 (map3k7), 3 K63polyUb, p-IRAK2:K63-linked pUb oligo-TRAF6
  p-IRAK2:K63-linked pUb oligo-TRAF6 = complex of 3 K63polyUb-TRAF6 (traf6), p-IRAK2 (irak1)
  p-IRAK2 (irak1): with phosphorylated residue
PMID: 8533096, 8622669, 16186825, 15837794
Follows, from another pathway: Auto phosphorylation of TAK1 bound to p-IRAK2:pUb oligo-TRAF6: free K63 pUb:TAB1:TAB2/TAB3
Leads to: step 2

2. Phosphorylated MKK3/MKK6 migrates to nucleus
Inputs: p-S207,T211-MAP2K6 (map2k6) [cytosol]
Outputs: p-S207,T211-MAP2K6 (map2k6) [nucleoplasm]
PMID: 9768359, 7535770
Follows, from another pathway: MAP3K5 phosphorylates MKK3 and MKK6
Leads to: step 3
Leads on, in another pathway, to: Activated human MKK3/MKK6 phosphorylates p38 MAPK complexed with MAPKAPK5

3. Activated human MKK3/MKK6 phosphorylates p38 MAPK complexed with MAPKAPK2 or MAPKAPK3
Inputs: p38 MAPK:MAPKAPK2,3 + 2 ATP
Outputs: 2 ADP + p-p38 MAPK: MAPKAPK2,3
Location: nucleoplasm
Enzyme or catalyst: p-S207,T211-MAP2K6 (map2k6), MAP kinase kinase activity (EC 2.7.12.2)
Where:
  p38 MAPK:MAPKAPK2,3 = complex of MAPKAP2,3, MAPK14,MAPK11
  MAPKAP2,3 = any of MAPKAPK2 (mapkapk2a), mapkapk3
  MAPK14,MAPK11 = any of MAPK11, Homologues of MAPK14
  Homologues of MAPK14 = any of MAPK14 (mapk14b), MAPK14 (mapk14a)
  p-p38 MAPK: MAPKAPK2,3 = complex of MAPKAP2,3, p-MAPK11/p-MAPK14
  p-MAPK11/p-MAPK14 = any of p-T180,Y182-MAPK11 (mapk11), Homologues of p-T180,Y182-MAPK14
  p-T180,Y182-MAPK11 (mapk11): with O-phospho-L-threonine at 180, O4'-phospho-L-tyrosine at 182
  Homologues of p-T180,Y182-MAPK14 = any of p-T180,Y182-MAPK14 (mapk14b), p-T180,Y182-MAPK14 (mapk14a)
  p-T180,Y182-MAPK14 (mapk14b): with O-phospho-L-threonine at 180, O4'-phospho-L-tyrosine at 182
  p-T180,Y182-MAPK14 (mapk14a): with O-phospho-L-threonine at 180, O4'-phospho-L-tyrosine at 182
PMID: 8622669, 7535770
Leads to: step 4
Leads on, in another pathway, to: Phosphorylated MAPKs phosphorylate ATF-2

4. Active p38 MAPK phosphorylates MAPKAPK2 or 3
Inputs: p-p38 MAPK: MAPKAPK2,3 + 3 ATP
Outputs: p-p38 MAPK:p-MAPKAPK2/3 + 3 ADP
Location: nucleoplasm
Enzyme or catalyst: p-p38 MAPK: MAPKAPK2,3, protein serine/threonine kinase activity (active unit: p-MAPK11/p-MAPK14) (EC 2.7.11.-)
Where:
  p-p38 MAPK:p-MAPKAPK2/3 = complex of Active MAPKAP kinase, p-MAPK11/p-MAPK14
  Active MAPKAP kinase = any of p-T222,S272,T334-MAPKAPK2 (mapkapk2a), p-S,2T-MAPKAPK3 (mapkapk3)
  p-T222,S272,T334-MAPKAPK2 (mapkapk2a): with O-phospho-L-threonine at 222, O-phospho-L-serine at 272, O-phospho-L-threonine at 334
  p-S,2T-MAPKAPK3 (mapkapk3): with 2 x O-phospho-L-threonine, O-phospho-L-serine
PMID: 17395714, 17255097, 8622688, 12171911, 8846784, 8626550, 15287722, 8774846
Leads to: step 5
Leads on, in another pathway, to: p-MAPKAPK3 phosphorylates BMI1

5. Nuclear export of human p38 MAPK mediated by its substrate MAPKAPK2 or 3
Inputs: p-p38 MAPK:p-MAPKAPK2/3 [nucleoplasm]
Outputs: p-p38 MAPK: p-S272,T222,T334-MAPKAPK2, p-S,2T-MAPKAPK3 [cytosol]
Where:
  p-p38 MAPK: p-S272,T222,T334-MAPKAPK2, p-S,2T-MAPKAPK3 = complex of p-p38 MAPK alpha/beta, p-S272,T222,T334-MAPKAPK2, p-S,2T-MAPKAPK3
  p-p38 MAPK alpha/beta = any of p-T180,Y182-MAPK11 (mapk11), Homologues of p-T180,Y182-MAPK14
  p-S272,T222,T334-MAPKAPK2, p-S,2T-MAPKAPK3 = any of p-S272,T222,T334-MAPKAPK2 (mapkapk2a), p-S,2T-MAPKAPK3 (mapkapk3)
  p-S272,T222,T334-MAPKAPK2 (mapkapk2a): with O-phospho-L-threonine at 222, O-phospho-L-serine at 272, O-phospho-L-threonine at 334
PMID: 12171911, 9768359

Genes (17): ikbkg, irak1, map2k6, map3k7, mapk11, mapk14a, mapk14b, mapkapk2a, mapkapk3, nod2, ripk2, tab2, tab3, traf6, ube2na, ube2nb, ube2v1

These steps make up the pathway: activated TAK1 mediates p38 MAPK activation
Reactome R-DRE-450302; GO: p38MAPK cascade (GO:0038066)

Parent pathway: MAP kinase activation

PMID: 8533096, 8622669, 26988982, 15837794, 10878576